Glycerophospholipid metabolism in unclassified Intestinibacter (metagenomic species pangenome msp_0860)
Subsystem of Gut microbiome atlas model msp_0860, a genome-scale metabolic model of unclassified Intestinibacter (metagenomic species pangenome msp_0860). It holds 18 reactions.
The model file names no subsystems; reactions are grouped by the subsystem or pathway that their identifiers have in BiGG, VMH, KEGG or MetaCyc, so a group may be only a fragment of its pathway.

1. sn-Glycero-3-phosphocholine glycerophosphohydrolase, EC 3.1.4.2, 3.1.4.46
   H2O + Glycerophosphocholine => Glycerol-3-phosphate + Choline  (cytosol)

2. sn-Glycerol-3-phosphate:(acceptor) 2-oxidoreductase, EC 1.1.99.5
   FAD + Glycerol-3-phosphate <=> Glycerone-phosphate + FADH2  (cytosol)

3. sn-Glycerol-3-phosphate:NAD+ 2-oxidoreductase, EC 1.1.1.8, 1.1.1.94, 1.1.1.261
   NADH + H+ + Glycerone-phosphate => NAD + Glycerol-3-phosphate  (cytosol)

4. CTP:sn-glycerol-3-phosphate cytidylyltransferase, EC 2.7.7.39
   CTP + Glycerol-3-phosphate <=> PPi + CDPglycerol  (cytosol)

5. CDPdiacylglycerol:sn-glycerol-3-phosphate 3-phosphatidyltransferase, EC 2.7.8.5
   Glycerol-3-phosphate + CDP-diacylglycerol => CMP + Phosphatidylglycerophosphate  (cytosol)

6. Phosphatidylglycerophosphate phosphohydrolase, EC 3.1.3.27
   H2O + Phosphatidylglycerophosphate => Phosphate + H+ + Phosphatidylglycerol  (cytosol)

7. Phosphatidylglycerol cholinephosphohydrolase, EC 3.1.4.3
   H2O + Phosphatidylglycerol => Glycerol-3-phosphate + 1,2-Diacyl-sn-glycerol  (cytosol)

8. rxn06081, EC 2.7.8.-
   CDP-diacylglycerol + Phosphatidylglycerol => CMP + Cardiolipin  (cytosol)

9. cardiolipin synthase, EC 2.7.8.-
   2 Phosphatidylglycerol <=> Glycerol + Cardiolipin  (cytosol)

10. sn-Glycero-3-phosphoethanolamine glycerophosphohydrolase, EC 3.1.4.2, 3.1.4.46
   H2O + Glycerophosphoethanolamine => Glycerol-3-phosphate + Aminoethanol  (cytosol)

11. Ethanolamine ammonia-lyase, EC 4.3.1.7
   Aminoethanol => NH3 + Acetaldehyde  (cytosol)

12. Phosphatidylcholine cholinephosphohydrolase, EC 3.1.4.3
   H2O + Lecithin => Phosphocholine + 1,2-Diacyl-sn-glycerol  (cytosol)

13. CTP:choline-phosphate cytidylyltransferase, EC 2.7.7.15
   CTP + Phosphocholine <=> PPi + CDPcholine  (cytosol)

14. S-Adenosyl-L-methionine:phosphodimethylethanolamine, EC 2.1.1.103
   S-Adenosyl-homocysteine + H+ + Phosphocholine => S-Adenosyl-L-methionine + Phosphodimethylethanolamine  (cytosol)

15. S-Adenosyl-L-methionine:ethanolamine-phosphate N-methyltransferase, EC 2.1.1.103
   S-Adenosyl-L-methionine + Phosphoethanolamine => S-Adenosyl-homocysteine + H+ + N-Methylethanolamine phosphate  (cytosol)

16. S-Adenosyl-L-methionine:methylethanolamine phosphate, EC 2.1.1.103
   S-Adenosyl-L-methionine + N-Methylethanolamine phosphate => S-Adenosyl-homocysteine + H+ + Phosphodimethylethanolamine  (cytosol)

17. CTP:phosphatidate cytidyltransferase, EC 2.7.7.41
   CTP + 1,2-diacyl-sn-glycerol 3-phosphate <=> PPi + CDP-diacylglycerol  (cytosol)

18. Phosphatidylethanolamine cholinephosphohydrolase, EC 3.1.4.3
   H2O + H+ + Phosphatidylethanolamine => Phosphoethanolamine + 1,2-Diacyl-sn-glycerol  (cytosol)